Chorismate biosynthesis in Massilia atriviolacea

Class: Metabolic intermediate biosynthesis. Proteins placed by automatic annotation (unreviewed entries).

Sub-pathway: chorismate from D-erythrose 4-phosphate and phosphoenolpyruvate
Step 1 of 7: 3-deoxy-7-phosphoheptulonate synthase (EC 2.5.1.54). Genes: EJB06_28275 (A0A430HDL8), EJB06_23995 (A0A430HGA5), EJB06_23230 (A0A430HGC3)
  D-erythrose 4-phosphate + phosphoenolpyruvate + H2O = 7-phospho-2-dehydro-3-deoxy-D-arabino-heptonate + phosphate [RHEA:14717]
Step 2 of 7: 3-dehydroquinate synthase (EC 4.2.3.4); shikimate kinase (EC 2.7.1.71). Genes: aroB (EJB06_29420, A0A430HD56)
  7-phospho-2-dehydro-3-deoxy-D-arabino-heptonate = 3-dehydroquinate + phosphate [RHEA:21968]
  shikimate + ATP = 3-phosphoshikimate + ADP + H(+) [RHEA:13121]
Step 3 of 7: 3-dehydroquinate dehydratase (EC 4.2.1.10). Genes: aroQ (EJB06_24520, A0A430HG93)
  3-dehydroquinate = 3-dehydroshikimate + H2O [RHEA:21096]
Step 4 of 7: shikimate dehydrogenase (NADP(+)) (EC 1.1.1.25). Genes: aroE (EJB06_24480, A0A430HG58)
  shikimate + NADP(+) = 3-dehydroshikimate + NADPH + H(+) [RHEA:17737]
Step 6 of 7: 3-phosphoshikimate 1-carboxyvinyltransferase (EC 2.5.1.19). Genes: aroA (EJB06_21150, A0A430HI84)
  3-phosphoshikimate + phosphoenolpyruvate = 5-O-(1-carboxyvinyl)-3-phosphoshikimate + phosphate [RHEA:21256]
Step 7 of 7: chorismate synthase (EC 4.2.3.5). Genes: aroC (EJB06_26985, A0A430HEC3)
  5-O-(1-carboxyvinyl)-3-phosphoshikimate = chorismate + phosphate [RHEA:21020]
